One subsystem of Path2Models BMID000000141691, a genome-scale metabolic model of Rickettsia peacockii (strain Rustic): 11 reactions and 5 genes.
The model assigns no subsystems; reactions are grouped by the KEGG pathway of their KEGG reaction, so a group may be only a fragment of its pathway. Arrows are two-way because the pipeline did not curate directions.

- H(+) + dihydrofolate(2-) + ADP + phosphate ⇌ ATP + L-glutamate + 7,8-dihydropteroate in the intracellular. 7,8-dihydropteroate:L-glutamate ligase (ADP-forming) (EC 6.3.2.12, 6.3.2.17), encoded by RPR_00180.
- Tetrahydrofolyl-[Glu](n) + ATP + L-glutamate ⇌ Tetrahydrofolyl-[Glu](n) + ADP + phosphate in the intracellular. Tetrahydrofolyl-[Glu](n):L-glutamate gamma-ligase (ADP-forming) (EC 6.3.2.17), encoded by RPR_00180.
- ATP + (6S)-5,6,7,8-tetrahydrofolate + L-glutamate ⇌ a tetrahydrofolate-glutamate + ADP + phosphate in the intracellular. Tetrahydrofolate:L-glutamate gamma-ligase (ADP-forming) (EC 6.3.2.17), encoded by RPR_00180.
- H(+) + H2O + GTP ⇌ Formamidopyrimidine nucleoside triphosphate in the intracellular. GTP 8,9-hydrolase (EC 3.5.4.16), encoded by RPR_05900.
- H2O + Formamidopyrimidine nucleoside triphosphate ⇌ 2 H(+) + formate + triaminopyrimidine triphosphate in the intracellular. formamidopyrimidine nucleoside triphosphate amidohydrolase (EC 3.5.4.16), encoded by RPR_05900.
- H(+) + triaminopyrimidine triphosphate ⇌ 2,5-Diamino-6-(5'-triphosphoryl-3',4'-trihydroxy-2'-oxopentyl)- amino-4-oxopyrimidine in the intracellular. 2,5-Diaminopyrimidine nucleoside triphosphate mutase (EC 3.5.4.16), encoded by RPR_05900.
- H(+) + H2O + 7,8-dihydroneopterin 3'-triphosphate(4-) ⇌ 2,5-Diamino-6-(5'-triphosphoryl-3',4'-trihydroxy-2'-oxopentyl)- amino-4-oxopyrimidine in the intracellular. 2-Amino-4-hydroxy-6-(erythro-1,2,3-trihydroxypropyl) dihydropteridine triphosphate hydrolase (EC 3.5.4.16), encoded by RPR_05900.
- H(+) + H2O + 7-cyano-7-deazaguanine + ADP + phosphate ⇌ NH4(+) + ATP + 7-carboxy-7-deazaguanine in the intracellular. 7-carboxy-7-carbaguanine:ammonia ligase (ADP-forming) (EC 6.3.4.20), encoded by RPR_06620.
- 3 H(+) + 7-cyano-7-deazaguanine + 2 NADPH ⇌ 7-ammoniomethyl-7-deazaguanine + 2 NADP(+) in the intracellular. 7-aminomethyl-7-carbaguanine:NADP+ oxidoreductase (EC 1.7.1.13), encoded by RPR_02605.
- H(+) + triphosphate(4-) + 6-pyruvoyl-5,6,7,8-tetrahydropterin ⇌ H(+) + 7,8-dihydroneopterin 3'-triphosphate(4-) in the intracellular. 2-amino-4-hydroxy-6-(erythro-1,2,3-trihydroxypropyl) dihydropteridine triphosphate lyase (EC 4.2.3.12), encoded by RPR_02095.
- H(+) + H2O + 7,8-dihydroneopterin 3'-triphosphate(4-) ⇌ 2 H(+) + 6-carboxy-5,6,7,8-tetrahydropterin + triphosphate(4-) + acetaldehyde in the intracellular. 7,8-dihydroneopterin 3'-triphosphate acetaldehyde-lyase (6-carboxy-5,6,7,8-tetrahydropterin and triphosphate-forming) (EC 4.1.2.50), encoded by RPR_02095.

Genes: RPR_00180, RPR_05900, RPR_02095, RPR_06620, RPR_02605

Subsystem: Folate biosynthesis